A KEGG organism pathway
Organism: Aeromonas veronii B565 (Prokaryotes > Bacteria > other Gammaproteobacteria > Aeromonas)
Genes are placed on KEGG's reference pathway by orthology. The organism may not use every step.

[Reaction sequence 1 (genes listed for only part of it)]
1) Palmitoyl-CoA => trans-Hexadec-2-enoyl-CoA. Palmitoyl-CoA + FAD <=> trans-Hexadec-2-enoyl-CoA + FADH2 (R01279, EC 1.3.99.-). Catalysed by acyl-CoA dehydrogenase: B565_1183, B565_1194.
2) trans-Hexadec-2-enoyl-CoA <=> (S)-3-Hydroxyhexadecanoyl-CoA. (S)-3-Hydroxyhexadecanoyl-CoA <=> trans-Hexadec-2-enoyl-CoA + H2O (R04738, EC 4.2.1.17). Catalysed by 3-hydroxyacyl-CoA dehydrogenase / enoyl-CoA hydratase / 3-hydroxybutyryl-CoA epimerase: B565_2037; 3-hydroxyacyl-CoA dehydrogenase / enoyl-CoA hydratase / 3-hydroxybutyryl-CoA epimerase / enoyl-CoA isomerase: B565_3934.
3) (S)-3-Hydroxyhexadecanoyl-CoA <=> 3-Oxopalmitoyl-CoA. (S)-3-Hydroxyhexadecanoyl-CoA + NAD+ <=> 3-Oxopalmitoyl-CoA + NADH + H+ (R04737, EC 1.1.1.35). Catalysed by 3-hydroxyacyl-CoA dehydrogenase / enoyl-CoA hydratase / 3-hydroxybutyryl-CoA epimerase: B565_2037; 3-hydroxyacyl-CoA dehydrogenase / enoyl-CoA hydratase / 3-hydroxybutyryl-CoA epimerase / enoyl-CoA isomerase: B565_3934.
4) 3-Oxopalmitoyl-CoA <=> Tetradecanoyl-CoA + Acetyl-CoA. Tetradecanoyl-CoA + Acetyl-CoA <=> CoA + 3-Oxopalmitoyl-CoA (R03991, EC 2.3.1.16). Catalysed by acetyl-CoA acyltransferase: B565_2038, B565_3935.
5) Tetradecanoyl-CoA => trans-Tetradec-2-enoyl-CoA. Tetradecanoyl-CoA + FAD <=> trans-Tetradec-2-enoyl-CoA + FADH2 (R03990, EC 1.3.99.-). Catalysed by acyl-CoA dehydrogenase: B565_1183, B565_1194.
6) trans-Tetradec-2-enoyl-CoA <=> (S)-3-Hydroxytetradecanoyl-CoA. (S)-3-Hydroxytetradecanoyl-CoA <=> trans-Tetradec-2-enoyl-CoA + H2O (R04740, EC 4.2.1.17). Catalysed by 3-hydroxyacyl-CoA dehydrogenase / enoyl-CoA hydratase / 3-hydroxybutyryl-CoA epimerase: B565_2037; 3-hydroxyacyl-CoA dehydrogenase / enoyl-CoA hydratase / 3-hydroxybutyryl-CoA epimerase / enoyl-CoA isomerase: B565_3934.
7) (S)-3-Hydroxytetradecanoyl-CoA <=> 3-Oxotetradecanoyl-CoA. (S)-3-Hydroxytetradecanoyl-CoA + NAD+ <=> 3-Oxotetradecanoyl-CoA + NADH (R04739, EC 1.1.1.35). Catalysed by 3-hydroxyacyl-CoA dehydrogenase / enoyl-CoA hydratase / 3-hydroxybutyryl-CoA epimerase: B565_2037; 3-hydroxyacyl-CoA dehydrogenase / enoyl-CoA hydratase / 3-hydroxybutyryl-CoA epimerase / enoyl-CoA isomerase: B565_3934.
8) 3-Oxotetradecanoyl-CoA <=> Lauroyl-CoA + Acetyl-CoA. Lauroyl-CoA + Acetyl-CoA <=> CoA + 3-Oxotetradecanoyl-CoA (R03858, EC 2.3.1.16). Catalysed by acetyl-CoA acyltransferase: B565_2038, B565_3935.
9) Lauroyl-CoA => 2-trans-Dodecenoyl-CoA. Lauroyl-CoA + FAD <=> 2-trans-Dodecenoyl-CoA + FADH2 (R03857, EC 1.3.99.-). Catalysed by acyl-CoA dehydrogenase: B565_1183, B565_1194.
10) 2-trans-Dodecenoyl-CoA <=> (S)-3-Hydroxydodecanoyl-CoA. (S)-3-Hydroxydodecanoyl-CoA <=> 2-trans-Dodecenoyl-CoA + H2O (R04170, EC 4.2.1.17). Catalysed by 3-hydroxyacyl-CoA dehydrogenase / enoyl-CoA hydratase / 3-hydroxybutyryl-CoA epimerase: B565_2037; 3-hydroxyacyl-CoA dehydrogenase / enoyl-CoA hydratase / 3-hydroxybutyryl-CoA epimerase / enoyl-CoA isomerase: B565_3934.
11) (S)-3-Hydroxydodecanoyl-CoA <=> 3-Oxododecanoyl-CoA. (S)-3-Hydroxydodecanoyl-CoA + NAD+ <=> 3-Oxododecanoyl-CoA + NADH + H+ (R04741, EC 1.1.1.35). Catalysed by 3-hydroxyacyl-CoA dehydrogenase / enoyl-CoA hydratase / 3-hydroxybutyryl-CoA epimerase: B565_2037; 3-hydroxyacyl-CoA dehydrogenase / enoyl-CoA hydratase / 3-hydroxybutyryl-CoA epimerase / enoyl-CoA isomerase: B565_3934.
12) 3-Oxododecanoyl-CoA <=> Decanoyl-CoA + Acetyl-CoA. Decanoyl-CoA + Acetyl-CoA <=> CoA + 3-Oxododecanoyl-CoA (R04742, EC 2.3.1.16). Catalysed by acetyl-CoA acyltransferase: B565_2038, B565_3935.
13) Decanoyl-CoA => trans-Dec-2-enoyl-CoA. Decanoyl-CoA + FAD <=> trans-Dec-2-enoyl-CoA + FADH2 (R04754, EC 1.3.99.-). Catalysed by acyl-CoA dehydrogenase: B565_1183, B565_1194.
14) trans-Dec-2-enoyl-CoA <=> (S)-Hydroxydecanoyl-CoA. (S)-Hydroxydecanoyl-CoA <=> trans-Dec-2-enoyl-CoA + H2O (R04744, EC 4.2.1.17). Catalysed by 3-hydroxyacyl-CoA dehydrogenase / enoyl-CoA hydratase / 3-hydroxybutyryl-CoA epimerase: B565_2037; 3-hydroxyacyl-CoA dehydrogenase / enoyl-CoA hydratase / 3-hydroxybutyryl-CoA epimerase / enoyl-CoA isomerase: B565_3934.
15) (S)-Hydroxydecanoyl-CoA <=> 3-Oxodecanoyl-CoA. Reaction R04743. No gene is listed for this step.
16) 3-Oxodecanoyl-CoA <=> Octanoyl-CoA + Acetyl-CoA. Octanoyl-CoA + Acetyl-CoA <=> CoA + 3-Oxodecanoyl-CoA (R03778, EC 2.3.1.16). Catalysed by acetyl-CoA acyltransferase: B565_2038, B565_3935.
17) Octanoyl-CoA => trans-Oct-2-enoyl-CoA. Octanoyl-CoA + FAD <=> trans-Oct-2-enoyl-CoA + FADH2 (R03777, EC 1.3.99.-). Catalysed by acyl-CoA dehydrogenase: B565_1183, B565_1194.
18) trans-Oct-2-enoyl-CoA <=> (S)-3-Hydroxyoctanoyl-CoA. (S)-3-Hydroxyoctanoyl-CoA <=> trans-Oct-2-enoyl-CoA + H2O (R04746, EC 4.2.1.17). Catalysed by 3-hydroxyacyl-CoA dehydrogenase / enoyl-CoA hydratase / 3-hydroxybutyryl-CoA epimerase: B565_2037; 3-hydroxyacyl-CoA dehydrogenase / enoyl-CoA hydratase / 3-hydroxybutyryl-CoA epimerase / enoyl-CoA isomerase: B565_3934.
19) (S)-3-Hydroxyoctanoyl-CoA <=> 3-Oxooctanoyl-CoA. (S)-3-Hydroxyoctanoyl-CoA + NAD+ <=> 3-Oxooctanoyl-CoA + NADH + H+ (R04745, EC 1.1.1.35). Catalysed by 3-hydroxyacyl-CoA dehydrogenase / enoyl-CoA hydratase / 3-hydroxybutyryl-CoA epimerase: B565_2037; 3-hydroxyacyl-CoA dehydrogenase / enoyl-CoA hydratase / 3-hydroxybutyryl-CoA epimerase / enoyl-CoA isomerase: B565_3934.
20) 3-Oxooctanoyl-CoA <=> Hexanoyl-CoA + Acetyl-CoA. Hexanoyl-CoA + Acetyl-CoA <=> CoA + 3-Oxooctanoyl-CoA (R04747, EC 2.3.1.16). Catalysed by acetyl-CoA acyltransferase: B565_2038, B565_3935.
21) Hexanoyl-CoA => trans-Hex-2-enoyl-CoA. Hexanoyl-CoA + FAD <=> trans-Hex-2-enoyl-CoA + FADH2 (R04751, EC 1.3.99.-). Catalysed by acyl-CoA dehydrogenase: B565_1183, B565_1194.
22) trans-Hex-2-enoyl-CoA <=> (S)-Hydroxyhexanoyl-CoA. (S)-Hydroxyhexanoyl-CoA <=> trans-Hex-2-enoyl-CoA + H2O (R04749, EC 4.2.1.17). Catalysed by 3-hydroxyacyl-CoA dehydrogenase / enoyl-CoA hydratase / 3-hydroxybutyryl-CoA epimerase: B565_2037; 3-hydroxyacyl-CoA dehydrogenase / enoyl-CoA hydratase / 3-hydroxybutyryl-CoA epimerase / enoyl-CoA isomerase: B565_3934.
23) (S)-Hydroxyhexanoyl-CoA <=> 3-Oxohexanoyl-CoA. (S)-Hydroxyhexanoyl-CoA + NAD+ <=> 3-Oxohexanoyl-CoA + NADH + H+ (R04748, EC 1.1.1.35). Catalysed by 3-hydroxyacyl-CoA dehydrogenase / enoyl-CoA hydratase / 3-hydroxybutyryl-CoA epimerase: B565_2037; 3-hydroxyacyl-CoA dehydrogenase / enoyl-CoA hydratase / 3-hydroxybutyryl-CoA epimerase / enoyl-CoA isomerase: B565_3934.
24) 3-Oxohexanoyl-CoA <=> Butanoyl-CoA + Acetyl-CoA. Acetyl-CoA + Butanoyl-CoA <=> CoA + 3-Oxohexanoyl-CoA (R01177, EC 2.3.1.16, 2.3.1.9). Catalysed by acetyl-CoA C-acetyltransferase: B565_2050; acetyl-CoA acyltransferase: B565_2038, B565_3935.
25) Butanoyl-CoA => Crotonoyl-CoA. Butanoyl-CoA + FAD <=> FADH2 + Crotonoyl-CoA (R01175, EC 1.3.99.-). Catalysed by acyl-CoA dehydrogenase: B565_1183, B565_1194.
26) Crotonoyl-CoA <=> (S)-3-Hydroxybutanoyl-CoA. (S)-3-Hydroxybutanoyl-CoA <=> Crotonoyl-CoA + H2O (R03026, EC 4.2.1.17). Catalysed by 3-hydroxyacyl-CoA dehydrogenase / enoyl-CoA hydratase / 3-hydroxybutyryl-CoA epimerase: B565_2037; 3-hydroxyacyl-CoA dehydrogenase / enoyl-CoA hydratase / 3-hydroxybutyryl-CoA epimerase / enoyl-CoA isomerase: B565_3934.
27) (S)-3-Hydroxybutanoyl-CoA <=> Acetoacetyl-CoA. (S)-3-Hydroxybutanoyl-CoA + NAD+ <=> Acetoacetyl-CoA + NADH + H+ (R01975, EC 1.1.1.35). Catalysed by 3-hydroxyacyl-CoA dehydrogenase / enoyl-CoA hydratase / 3-hydroxybutyryl-CoA epimerase: B565_2037; 3-hydroxyacyl-CoA dehydrogenase / enoyl-CoA hydratase / 3-hydroxybutyryl-CoA epimerase / enoyl-CoA isomerase: B565_3934.
28) Acetoacetyl-CoA <=> Acetyl-CoA. 2 Acetyl-CoA <=> CoA + Acetoacetyl-CoA (R00238, EC 2.3.1.16, 2.3.1.9). Catalysed by acetyl-CoA C-acetyltransferase: B565_2050; acetyl-CoA acyltransferase: B565_2038, B565_3935.

[Further reactions]
- Hexadecanoic acid <=> Palmitoyl-CoA. ATP + Hexadecanoic acid + CoA <=> AMP + Palmitoyl-CoA + Diphosphate (R01280, EC 6.2.1.3). Catalysed by long-chain-fatty-acid---CoA ligase: B565_1629, B565_1887, B565_3426.
- (S)-3-Hydroxybutanoyl-CoA <=> (R)-3-Hydroxybutanoyl-CoA (R03276, EC 5.1.2.3). Catalysed by 3-hydroxyacyl-CoA dehydrogenase / enoyl-CoA hydratase / 3-hydroxybutyryl-CoA epimerase: B565_2037; 3-hydroxyacyl-CoA dehydrogenase / enoyl-CoA hydratase / 3-hydroxybutyryl-CoA epimerase / enoyl-CoA isomerase: B565_3934.
- cis,cis-3,6-Dodecadienoyl-CoA <=> trans,cis-Lauro-2,6-dienoyl-CoA (R04756, EC 5.3.3.8). Catalysed by 3-hydroxyacyl-CoA dehydrogenase / enoyl-CoA hydratase / 3-hydroxybutyryl-CoA epimerase / enoyl-CoA isomerase: B565_3934.
- Primary alcohol <=> Aldehyde. Primary alcohol + NAD+ <=> Aldehyde + NADH + H+ (R00623, EC 1.1.1.1). Catalysed by S-(hydroxymethyl)glutathione dehydrogenase / alcohol dehydrogenase: B565_3859; acetaldehyde dehydrogenase / alcohol dehydrogenase: B565_1387; alcohol dehydrogenase: B565_2722.

This pathway is Fatty acid degradation - Aeromonas veronii B565.
KEGG pathway avr00071
Class: Metabolism > Lipid metabolism

[Modules complete in this genome]
- beta-Oxidation, acyl-CoA synthesis (M00086)
- beta-Oxidation (M00087)
